Cell cycle organisation > mitosis and meiosis > meiotic recombination > DNA strand exchange > RPA presynaptic filament assembly factor complex > component RPA3
Elaeis guineensis, MapMan bin assignment (PLAZA 5.0)

Identifier: 13.3.5.4.4.3
Parent bin: Cell cycle organisation > mitosis and meiosis > meiotic recombination > DNA strand exchange > RPA presynaptic filament assembly factor complex

Genes assigned to this bin (2):
- p5.00_sc00009_p0090
- p5.00_sc00025_p0074
